Tryptophan metabolism - Endosymbiont of unidentified scaly snail isolate Monju
KEGG pathway enm00380
Organism: Endosymbiont of unidentified scaly snail isolate Monju (Prokaryotes > Bacteria > other Gammaproteobacteria > unclassified Gammaproteobacteria)
Projected from a reference pathway through KEGG orthologs, so not all of it need apply to this organism.
Class: Metabolism > Amino acid metabolism

Reactions
* 2-Oxoadipate => Glutaryl-CoA. 2-Oxoadipate + CoA + NAD+ <=> Glutaryl-CoA + CO2 + NADH + H+ (R01933, EC 1.2.1.-). Catalysed by dihydrolipoyl dehydrogenase: EBS_0558, EBS_1470; 2-oxoglutarate dehydrogenase E2 component (dihydrolipoamide succinyltransferase): sucB (EBS_0587).
* Crotonoyl-CoA => (S)-3-Hydroxybutanoyl-CoA. (S)-3-Hydroxybutanoyl-CoA <=> Crotonoyl-CoA + H2O (R03026, EC 4.2.1.17). Catalysed by 3-hydroxyacyl-CoA dehydrogenase / enoyl-CoA hydratase / 3-hydroxybutyryl-CoA epimerase: EBS_1158.
* (S)-3-Hydroxybutanoyl-CoA => Acetoacetyl-CoA. (S)-3-Hydroxybutanoyl-CoA + NAD+ <=> Acetoacetyl-CoA + NADH + H+ (R01975, EC 1.1.1.35). Catalysed by 3-hydroxyacyl-CoA dehydrogenase / enoyl-CoA hydratase / 3-hydroxybutyryl-CoA epimerase: EBS_1158.
* Acetoacetyl-CoA => Acetyl-CoA. 2 Acetyl-CoA <=> CoA + Acetoacetyl-CoA (R00238, EC 2.3.1.9). Catalysed by acetyl-CoA C-acetyltransferase: atoB (EBS_1710).
